Acetyl-CoA biosynthesis in Desulfobotulus mexicanus

Class: Metabolic intermediate biosynthesis. Proteins placed by automatic annotation (unreviewed entries).

Sub-pathway: acetyl-CoA from acetate
Step 1 of 2: acetate kinase (EC 2.7.2.1). Genes: ackA (FIM25_07175, A0A5Q4VFG9)
  acetate + ATP = acetyl phosphate + ADP [RHEA:11352]
